Sulfur metabolism - Nitrospirillum viridazoti
KEGG pathway nao00920
Organism: Nitrospirillum viridazoti (Prokaryotes > Bacteria > Alphaproteobacteria > Nitrospirillum)
Projected from a reference pathway through KEGG orthologs, so not all of it need apply to this organism.
Class: Metabolism > Energy metabolism

[Assimilatory sulfate reduction, sulfate => H2S (module M00176, complete in this genome)]
1. Sulfate <=> Adenylyl sulfate. ATP + Sulfate <=> Diphosphate + Adenylyl sulfate (R00529, EC 2.7.7.4). Catalysed by bifunctional enzyme CysN/CysC: Y958_17670; sulfate adenylyltransferase subunit 2: Y958_17675.
2. Adenylyl sulfate => 3'-Phosphoadenylyl sulfate. ATP + Adenylyl sulfate <=> ADP + 3'-Phosphoadenylyl sulfate (R00509, EC 2.7.1.25). Catalysed by bifunctional enzyme CysN/CysC: Y958_17670.
3. 3'-Phosphoadenylyl sulfate => Sulfite. Thioredoxin + 3'-Phosphoadenylyl sulfate <=> Thioredoxin disulfide + Sulfite + Adenosine 3',5'-bisphosphate (R02021, EC 1.8.4.8). Catalysed by phosphoadenosine phosphosulfate reductase: Y958_19965.
4. Sulfite <=> Hydrogen sulfide. Hydrogen sulfide + 3 NADP+ + 3 H2O <=> Sulfite + 3 NADPH + 3 H+ (R00858, EC 1.8.1.2). Catalysed by sulfite reductase (NADPH) flavoprotein alpha-component: Y958_22135; sulfite reductase (NADPH) hemoprotein beta-component: Y958_19955.

[Cysteine biosynthesis, serine => cysteine (module M00021, complete in this genome)]
1. L-Serine => O-Acetyl-L-serine. L-Serine + Acetyl-CoA <=> O-Acetyl-L-serine + CoA (R00586, EC 2.3.1.30). Catalysed by serine O-acetyltransferase: cysE (Y958_05415), cysE (Y958_21060), cysE (Y958_25890).
2. O-Acetyl-L-serine + Hydrogen sulfide => L-Cysteine. O-Acetyl-L-serine + Hydrogen sulfide <=> L-Cysteine + Acetate (R00897, EC 2.5.1.47). Catalysed by cysteine synthase: cysK (Y958_12970), Y958_19235.

[Dimethylsulfoniopropionate (DMSP) degradation, demethylation pathway, DMSP => methanethiol (module M00990, partly present)]
1. S,S-Dimethyl-beta-propiothetin => 3-(Methylthio)propanoate. Reaction R10333. No gene is listed for this step.
2. 3-(Methylthio)propanoate => 3-(Methylthio)propanoyl-CoA. ATP + 3-(Methylthio)propanoate + CoA <=> AMP + Diphosphate + 3-(Methylthio)propanoyl-CoA (R10820, EC 6.2.1.44). Catalysed by 3-(methylthio)propionyl---CoA ligase: Y958_26980, Y958_27035.
3. 3-(Methylthio)propanoyl-CoA => 3-(Methylthio)acryloyl-CoA. 3-(Methylthio)propanoyl-CoA + Acceptor <=> 3-(Methylthio)acryloyl-CoA + Reduced acceptor (R11130, EC 1.3.99.41). Catalysed by 3-(methylsulfanyl)propanoyl-CoA dehydrogenase: Y958_02735, Y958_14275.
4. 3-(Methylthio)acryloyl-CoA => Methanethiol + Acetaldehyde. Reaction R10936. No gene is listed for this step.

[Further reactions]
- Thiosulfate => Sulfate. Thiosulfate + 5 H2O + 8 Ferricytochrome c <=> 2 Sulfate + 8 Ferrocytochrome c + 10 H+ (R10151). Catalysed by sulfur-oxidizing protein SoxY: Y958_31000.
- 3'-Phosphoadenylyl sulfate => Adenylyl sulfate. 3'-Phosphoadenylyl sulfate + H2O <=> Adenylyl sulfate + Orthophosphate (R00508, EC 3.1.3.7). Catalysed by 3'(2'), 5'-bisphosphate nucleotidase: cysQ (Y958_17010).
- O-Succinyl-L-homoserine + Hydrogen sulfide => Succinate + L-Homocysteine. O-Succinyl-L-homoserine + Hydrogen sulfide <=> L-Homocysteine + Succinate (R01288, EC 2.5.1.-). Catalysed by O-succinylhomoserine sulfhydrylase: metZ (Y958_00155).
- Hydrogen sulfide => Polysulfide. n Hydrogen sulfide + n Quinone <=> Polysulfide + n Hydroquinone (R10152, EC 1.8.5.4). Catalysed by sulfide:quinone oxidoreductase: Y958_24300.
- Thiosulfate => Sulfite. Thiosulfate + Cyanide ion <=> Sulfite + Thiocyanate (R01931, EC 2.8.1.1). Catalysed by thiosulfate/3-mercaptopyruvate sulfurtransferase: Y958_19240.
- L-Homoserine => O-Succinyl-L-homoserine. Succinyl-CoA + L-Homoserine <=> CoA + O-Succinyl-L-homoserine (R01777, EC 2.3.1.46). Catalysed by homoserine O-acetyltransferase/O-succinyltransferase: Y958_11325, Y958_11950, Y958_20880.
- Alkanesulfonate => Sulfite. Alkanesulfonate + Reduced FMN + Oxygen <=> Aldehyde + FMN + Sulfite + H2O (R07210, EC 1.14.14.5). Catalysed by FMN reductase: Y958_05195; alkanesulfonate monooxygenase: Y958_18760, ssuD (Y958_25770).
- Methanesulfonic acid => Sulfite. Methanesulfonic acid + Reduced FMN + Oxygen <=> FMN + Sulfite + H2O + Formaldehyde (R10206, EC 1.14.14.34, 1.14.14.5). Catalysed by FMN reductase: Y958_05195; alkanesulfonate monooxygenase: Y958_18760, ssuD.

[Other genes on the map]
- Y958_19940: ABC transporter permease [K23163]
- cysT (Y958_03125): sulfate ABC transporter permease subunit CysT [K02046]
- cysW (Y958_03120): sulfate ABC transporter permease subunit CysW [K02047]
- Y958_03115: sulfate ABC transporter ATP-binding protein [K02045; EC 7.3.2.3]
- Y958_14255: nitrate ABC transporter substrate-binding protein [K15553]
- Y958_18355: aliphatic sulfonate ABC transporter substrate-binding protein [K15553]
- Y958_18750: aliphatic sulfonate ABC transporter substrate-binding protein [K15553]
- Y958_18785: sulfonate ABC transporter substrate-binding protein [K15553]
- Y958_25765: sulfonate ABC transporter substrate-binding protein [K15553]
- Y958_14260: nitrate ABC transporter permease [K15554]
- Y958_18775: ABC transporter permease [K15554]
- ssuC (Y958_25775): alkanesulfonate transporter permease subunit [K15554]
- Y958_14265: ABC transporter [K15555; EC 7.6.2.14]
- Y958_18770: sulfonate ABC transporter ATP-binding protein [K15555; EC 7.6.2.14]
- Y958_25780: aliphatic sulfonate ABC transporter ATP-binding protein [K15555; EC 7.6.2.14]

[Modules complete in this genome]
- Cysteine biosynthesis, serine => cysteine (M00021)
- Assimilatory sulfate reduction, sulfate => H2S (M00176)
